# Sulfur relay system - Leishmania sp. Namibia
KEGG pathway lein04122
Organism: Leishmania sp. Namibia (Eukaryotes > Protists > Euglenozoa > Kinetoplasts)
The steps and any description are KEGG's general ones. This genome's genes are matched to them by orthology.
Class: Genetic Information Processing > Folding, sorting and degradation

Interactions and regulation (reference wiring, genes placed by orthology)
Key: -> activation, -| inhibition, => induced expression, =| repressed expression, --- binding, -+- dissociation, ..> indirect effect, -/- lost interaction, ... state change.
JIQ42_04069 -> JIQ42_08085
JIQ42_08085 -> JIQ42_04132
JIQ42_00664 -> JIQ42_07481
JIQ42_04069 -> JIQ42_04132
JIQ42_01616 -> JIQ42_04132

Genes
JIQ42_08085 (94191652): thiosulfate/3-mercaptopyruvate sulfurtransferase [K01011; EC 2.8.1.1, 2.8.1.2]
JIQ42_04069 (94187736): cysteine desulfurase [K04487; EC 2.8.1.7]
JIQ42_04132 (94187798): adenylyltransferase and sulfurtransferase [K11996; EC 2.7.7.80, 2.8.1.11]
JIQ42_01616 (94185355): ubiquitin related modifier 1 [K12161]
JIQ42_00664 (94184426): cytoplasmic tRNA 2-thiolation protein 1 [K14168; EC 2.7.7.-]
JIQ42_07481 (94191066): cytoplasmic tRNA 2-thiolation protein 2 [K14169]
